Pathway: Selenocompound metabolism - Moorena producens
KEGG pathway mpro00450
Organism: Moorena producens (Prokaryotes > Bacteria > Cyanobacteriota > Moorena)
Genes are placed on KEGG's reference pathway by orthology. The organism may not use every step.
Class: Metabolism > Metabolism of other amino acids

[Reactions]
  L-Selenocysteine => L-Alanine + Hydrogen selenide. L-Selenocysteine + Reduced acceptor <=> Hydrogen selenide + L-Alanine + Acceptor (R03599, EC 4.4.1.16). Catalysed by cysteine desulfurase / selenocysteine lyase: BJP34_14390, BJP34_07035.
  Hydrogen selenide => Selenophosphoric acid. ATP + Hydrogen selenide + H2O <=> AMP + Selenophosphoric acid + Orthophosphate (R03595, EC 2.7.9.3). Catalysed by selenide, water dikinase: BJP34_07020.
  Selenate => Adenylyl selenate. ATP + Selenate <=> Diphosphate + Adenylyl selenate (R04929, EC 2.7.7.4). Catalysed by sulfate adenylyltransferase: BJP34_06045.
  L-Selenocysteine => L-Selenocystathionine. O-Phosphorylhomoserine + L-Selenocysteine <=> L-Selenocystathionine + Orthophosphate (R04944, EC 2.5.1.48). Catalysed by cystathionine gamma-synthase: BJP34_06990, BJP34_10520, BJP34_12105.
  Selenohomocysteine => L-Selenomethionine. Selenohomocysteine + 5-Methyltetrahydropteroyltri-L-glutamate <=> L-Selenomethionine + Tetrahydropteroyltri-L-glutamate (R09365, EC 2.1.1.13). Catalysed by 5-methyltetrahydrofolate--homocysteine methyltransferase: BJP34_29405, BJP34_11105.
  L-Selenomethionine => Selenomethionyl-tRNA(Met). ATP + L-Selenomethionine + tRNA(Met) <=> AMP + Diphosphate + Selenomethionyl-tRNA(Met) (R04773, EC 6.1.1.10). Catalysed by methionyl-tRNA synthetase: BJP34_02150.
  L-Selenocysteine => L-Selenocystathionine. O-Succinyl-L-homoserine + L-Selenocysteine <=> L-Selenocystathionine + Succinate (R04946, EC 2.5.1.48). Catalysed by cystathionine gamma-synthase: BJP34_06990, BJP34_10520, BJP34_12105.
  Selenite => Hydrogen selenide. Hydrogen selenide + 3 NADP+ + 3 H2O <=> Selenite + 3 NADPH + 5 H+ (R03596, EC 1.8.1.9). Catalysed by thioredoxin reductase (NADPH): BJP34_34250, BJP34_07525.
  Methylselenic acid => Methaneselenol. 2 NADPH + 2 H+ + Methylselenic acid <=> 2 NADP+ + 2 H2O + Methaneselenol (R09372, EC 1.8.1.9). Catalysed by thioredoxin reductase (NADPH): BJP34_34250, BJP34_07525.
